Organism: Nocardia macrotermitis. Proteins placed by automatic annotation (unreviewed entries).

Sub-pathway: D-glyceraldehyde 3-phosphate and glycerone phosphate from D-glucose
Step 2 of 4: glucose-6-phosphate isomerase (EC 5.3.1.9). Genes: pgi (NRB20_22230, A0A7K0D0C4)
  alpha-D-glucose 6-phosphate = beta-D-fructose 6-phosphate [RHEA:11816]
Step 3 of 4: 6-phosphofructokinase (EC 2.7.1.11); tagatose-6-phosphate kinase (EC 2.7.1.144). Genes: pfkA (NRB20_64220, A0A7K0DEK5)
  beta-D-fructose 6-phosphate + ATP = beta-D-fructose 1,6-bisphosphate + ADP + H(+) [RHEA:16109]
  D-tagatofuranose 6-phosphate + ATP = D-tagatofuranose 1,6-bisphosphate + ADP + H(+) [RHEA:12420]
Step 4 of 4: fructose-bisphosphate aldolase (EC 4.1.2.13). Genes: fba_2 (NRB20_71550, A0A7K0DFE7)
  beta-D-fructose 1,6-bisphosphate = D-glyceraldehyde 3-phosphate + dihydroxyacetone phosphate [RHEA:14729]

Sub-pathway: D-glyceraldehyde 3-phosphate from glycerone phosphate
Step 1 of 1: triose-phosphate isomerase (EC 5.3.1.1). Genes: tpiA (NRB20_41380, A0A7K0D5M2)
  D-glyceraldehyde 3-phosphate = dihydroxyacetone phosphate [RHEA:18585]

Sub-pathway: pyruvate from D-glyceraldehyde 3-phosphate
Step 2 of 5: phosphoglycerate kinase (EC 2.7.2.3). Genes: pgk (NRB20_41390, A0A7K0D5M6)
  (2R)-3-phosphoglycerate + ATP = (2R)-3-phospho-glyceroyl phosphate + ADP [RHEA:14801]
Step 3 of 5: phosphoglycerate mutase (2,3-diphosphoglycerate-dependent) (EC 5.4.2.11); phosphoglycerate mutase (2,3-diphosphoglycerate-independent) (EC 5.4.2.12). Genes: gpmA_1 (NRB20_12840, A0A7K0CXI1)
  (2R)-2-phosphoglycerate = (2R)-3-phosphoglycerate [RHEA:15901]
Step 4 of 5: phosphopyruvate hydratase (EC 4.2.1.11). Genes: eno (NRB20_27990, A0A7K0D1V2)
  (2R)-2-phosphoglycerate = phosphoenolpyruvate + H2O [RHEA:10164]
Step 5 of 5: pyruvate kinase (EC 2.7.1.40). Genes: pyk (NRB20_42950, A0A7K0D600)
  pyruvate + ATP = phosphoenolpyruvate + ADP + H(+) [RHEA:18157]

Pathway: glycolysis (carbohydrate degradation) in Nocardia macrotermitis.
